# Solute transport > primary active transport > V-type ATPase complex

Organism: Durio zibethinus
Source: MapMan bin assignment (PLAZA 5.0)

Solute transport > primary active transport > V-type ATPase complex > membrane V0 subcomplex (22):
Duzib150G0462, Duzib168G1320, Duzib093G1359, Duzib041G0045, Duzib170G0444, Duzib147G0831, Duzib168G0366, Duzib093G0608, Duzib093G0959, Duzib248G1636, Duzib268G1739, Duzib147G0912, Duzib187G1412, Duzib052G1227, Duzib264G0824, Duzib132G0467, Duzib187G0838, Duzib116G0826, Duzib132G0291, Duzib116G0318, Duzib213G1078, Duzib150G0211

Solute transport > primary active transport > V-type ATPase complex > peripheral V1 subcomplex (28):
- Duzib084G0669
- Duzib192G0250
- Duzib187G0241
- Duzib093G1114
- Duzib177G1136
- Duzib147G0304
- Duzib106G0327
- Duzib187G1504
- Duzib128G1792
- Duzib268G1258
- Duzib147G0786
- Duzib205G0708
- Duzib133G0635
- Duzib084G0107
- Duzib093G1934
- Duzib114G0355
- Duzib114G0365
- Duzib160G0715
- Duzib177G0664
- Duzib128G1663
- Duzib205G1040
- Duzib264G0780
- Duzib264G0281
- Duzib235G1262
- Duzib138G1305
- Duzib041G0574
- Duzib106G0604
- Duzib268G0569

Solute transport > primary active transport > V-type ATPase complex > assembly factor (VMA21) (2):
- Duzib151G0973
- Duzib212G0597

Identifier: 24.1.1
Parent bin: Solute transport > primary active transport
Child terms with annotated genes: Solute transport > primary active transport > V-type ATPase complex > membrane V0 subcomplex (22); Solute transport > primary active transport > V-type ATPase complex > peripheral V1 subcomplex (28); Solute transport > primary active transport > V-type ATPase complex > assembly factor (VMA21) (2)
